L-threonine degradation via oxydo-reductase pathway in Wenxinia marina DSM 24838

Class: Amino-acid degradation. Proteins placed by automatic annotation (unreviewed entries).

Sub-pathway: glycine from L-threonine
Step 2 of 2: glycine C-acetyltransferase (EC 2.3.1.29). Genes: kbl (Wenmar_02753, A0A0D0QC02)
  glycine + acetyl-CoA = (2S)-2-amino-3-oxobutanoate + CoA [RHEA:20736]
